L-leucine biosynthesis in Massilia yuzhufengensis

Class: Amino-acid biosynthesis. Proteins placed by automatic annotation (unreviewed entries).

Sub-pathway: L-leucine from 3-methyl-2-oxobutanoate
Step 1 of 4: 2-isopropylmalate synthase (EC 2.3.3.13). Genes: leuA (SAMN05216204_104127, A0A1I1H0P1), leuA (SAMN05216204_109107, A0A1I1LJM4)
  3-methyl-2-oxobutanoate + acetyl-CoA + H2O = (2S)-2-isopropylmalate + CoA + H(+) [RHEA:21524]
Step 2 of 4: 3-isopropylmalate dehydratase (EC 4.2.1.33). Genes: leuC (SAMN05216204_11385, A0A1I1NHJ3), leuD (SAMN05216204_11383, A0A1I1NHY8)
  (2R,3S)-3-isopropylmalate = (2S)-2-isopropylmalate [RHEA:32287]
Step 3 of 4: 3-isopropylmalate dehydrogenase (EC 1.1.1.85). Genes: leuB (SAMN05216204_11382, A0A1I1NHE1)
  (2R,3S)-3-isopropylmalate + NAD(+) = 4-methyl-2-oxopentanoate + CO2 + NADH [RHEA:32271]
